Ubiquinone and other terpenoid-quinone biosynthesis - Brucella vulpis
KEGG pathway bvl00130
Organism: Brucella vulpis (Prokaryotes > Bacteria > Alphaproteobacteria > Brucella)
Projected from a reference pathway through KEGG orthologs, so not all of it need apply to this organism.
Class: Metabolism > Metabolism of cofactors and vitamins

[Ubiquinone biosynthesis, prokaryotes, chorismate (+ polyprenyl-PP) => ubiquinol (module M00117, partly present)]
(1) Chorismate <=> 4-Hydroxybenzoate. Reaction R01302. No gene is listed for this step.
(2) 4-Hydroxybenzoate + all-trans-Polyprenyl diphosphate => 4-Hydroxy-3-polyprenylbenzoate. all-trans-Polyprenyl diphosphate + 4-Hydroxybenzoate <=> 4-Hydroxy-3-polyprenylbenzoate + Diphosphate (R05000, EC 2.5.1.39). Catalysed by 4-hydroxybenzoate polyprenyltransferase: BF3285c1_1307.
(3) 4-Hydroxy-3-polyprenylbenzoate => 2-Polyprenylphenol. 2-Polyprenylphenol + CO2 <=> 4-Hydroxy-3-polyprenylbenzoate (R04985, EC 4.1.1.98). Catalysed by flavin prenyltransferase: BF3285c2_0965, BF3285c2_0966.
(4) 2-Polyprenylphenol => 2-Polyprenyl-6-hydroxyphenol. Reaction R08768. No gene is listed for this step.
(5) 2-Polyprenyl-6-hydroxyphenol => 2-Polyprenyl-6-methoxyphenol. 2-Polyprenyl-6-hydroxyphenol + S-Adenosyl-L-methionine <=> 2-Polyprenyl-6-methoxyphenol + S-Adenosyl-L-homocysteine (R08769, EC 2.1.1.222). Catalysed by 2-polyprenyl-6-hydroxyphenyl methylase / 3-demethylubiquinone-9 3-methyltransferase: ubiG (BF3285c1_0997).
(6) 2-Polyprenyl-6-methoxyphenol => 2-Methoxy-6-all-trans-polyprenyl-1,4-benzoquinol. 2-Polyprenyl-6-methoxyphenol + Oxygen <=> 2-Methoxy-6-all-trans-polyprenyl-1,4-benzoquinol + H2O (R12658, EC 1.14.13.-). Catalysed by 2-octaprenyl-6-methoxyphenol hydroxylase: BF3285c1_0971, BF3285c2_0105.
(7) 2-Methoxy-6-all-trans-polyprenyl-1,4-benzoquinol => 5-Methoxy-2-methyl-3-(all-trans-polyprenyl)benzene-1,4-diol. S-Adenosyl-L-methionine + 2-Methoxy-6-all-trans-polyprenyl-1,4-benzoquinol <=> S-Adenosyl-L-homocysteine + 5-Methoxy-2-methyl-3-(all-trans-polyprenyl)benzene-1,4-diol (R09737, EC 2.1.1.201). Catalysed by demethylmenaquinone methyltransferase / 2-methoxy-6-polyprenyl-1,4-benzoquinol methylase: ubiE (BF3285c2_0617).
(8) 5-Methoxy-2-methyl-3-(all-trans-polyprenyl)benzene-1,4-diol => 3-Demethylubiquinol. Reaction R12067. No gene is listed for this step.
(9) 3-Demethylubiquinol => Ubiquinol. S-Adenosyl-L-methionine + 3-Demethylubiquinol <=> S-Adenosyl-L-homocysteine + Ubiquinol (R12657, EC 2.1.1.64). Catalysed by 2-polyprenyl-6-hydroxyphenyl methylase / 3-demethylubiquinone-9 3-methyltransferase: ubiG.

[Further reactions]
- Chorismate <=> Isochorismate (R01717, EC 5.4.4.2). Catalysed by isochorismate synthase: BF3285c2_0784.
- Demethylmenaquinol => Menaquinol. Demethylmenaquinol + S-Adenosyl-L-methionine <=> Menaquinol + S-Adenosyl-L-homocysteine (R09736, EC 2.1.1.163). Catalysed by demethylmenaquinone methyltransferase / 2-methoxy-6-polyprenyl-1,4-benzoquinol methylase: ubiE.
- Phylloquinone => Phylloquinol. Phylloquinone + NADH + H+ <=> Phylloquinol + NAD+ (R03816, EC 1.6.5.2). Catalysed by NAD(P)H dehydrogenase (quinone): wrbA (BF3285c1_1861).
- Menaquinone => Menaquinol. Menaquinone + H+ + NADH <=> Menaquinol + NAD+ (R02964, EC 1.6.5.2). Catalysed by NAD(P)H dehydrogenase (quinone): wrbA.
- 2-Polyprenyl-6-methoxyphenol + Oxygen <=> 2-Polyprenyl-6-methoxy-1,4-benzoquinone + H2O (R08773, EC 1.14.13.-). Catalysed by 2-octaprenyl-6-methoxyphenol hydroxylase: BF3285c1_0971, BF3285c2_0105.
- 2-Polyprenyl-6-methoxy-1,4-benzoquinone + S-Adenosyl-L-methionine <=> 2-Polyprenyl-3-methyl-6-methoxy-1,4-benzoquinone + S-Adenosyl-L-homocysteine (R08774). Catalysed by demethylmenaquinone methyltransferase / 2-methoxy-6-polyprenyl-1,4-benzoquinol methylase: ubiE.
